Organism: Citrus clementina
Source: MapMan bin assignment (PLAZA 5.0)

Permease component TGD1 (1):
- LOC18048072 (protein TRIGALACTOSYLDIACYLGLYCEROL 1, chloroplastic)

Substrate binding component TGD2 (1):
LOC18048783

ATPase component TGD3 (1):
- LOC18038317 (protein TRIGALACTOSYLDIACYLGLYCEROL 3, chloroplastic)

MapMan bin: Lipid metabolism > lipid trafficking > endoplasmic reticulum-plastid lipid transfer > TGD lipid importer complex
Identifier: 5.8.2.2
Parent bin: Lipid metabolism > lipid trafficking > endoplasmic reticulum-plastid lipid transfer
Child terms with annotated genes: Lipid metabolism > lipid trafficking > endoplasmic reticulum-plastid lipid transfer > TGD lipid importer complex > permease component TGD1 (1); Lipid metabolism > lipid trafficking > endoplasmic reticulum-plastid lipid transfer > TGD lipid importer complex > substrate binding component TGD2 (1); Lipid metabolism > lipid trafficking > endoplasmic reticulum-plastid lipid transfer > TGD lipid importer complex > ATPase component TGD3 (1)
